# CCL2
Organism: Callithrix jacchus

Receptors in cell-cell communication lists:
ACKR2: listed by ConnectomeDB2025; inferred from the human pair; PMID 9405404
CCR1: listed by ConnectomeDB2025; inferred from the human pair; PMID 7679328
CCR10: listed by ConnectomeDB2025; inferred from the human pair; PMID 9364936
CCR2: listed by ConnectomeDB2025; inferred from the human pair; PMID 10529171, 10770925, 12554737, 15207250, 9287323
CCR3: listed by ConnectomeDB2025; inferred from the human pair; PMID 15207250
CCR4: listed by ConnectomeDB2025; inferred from the human pair; PMID 16421945
CCR5: listed by ConnectomeDB2025; inferred from the human pair; PMID 10477718
CCRL1: listed by ConnectomeDB2025; inferred from the human pair; PMID 10734104
DARC: listed by ConnectomeDB2025; inferred from the human pair; PMID 13679391, 15358176, 17416748